Organism: Pseudodesulfovibrio senegalensis. Proteins placed by automatic annotation (unreviewed entries).

Sub-pathway: L-methionine from S-methyl-5-thio-alpha-D-ribose 1-phosphate
Step 1 of 6: S-methyl-5-thioribose-1-phosphate isomerase (EC 5.3.1.23). Genes: mtnA (F8A88_13490, A0A6N6N243)
  5-(methylsulfanyl)-alpha-D-ribose 1-phosphate = 5-(methylsulfanyl)-D-ribulose 1-phosphate [RHEA:19989]

Pathway: L-methionine biosynthesis via salvage pathway (amino-acid biosynthesis) in Pseudodesulfovibrio senegalensis.
